UMP biosynthesis via salvage pathway in Camarhynchus parvulus

Class: Pyrimidine metabolism. Proteins placed by automatic annotation (unreviewed entries).

Sub-pathway: UMP from uridine
Step 1 of 1: uridine/cytidine kinase (EC 2.7.1.48). Genes: UCKL1 (A0A8C3MHP8), ENSCPVG00000011252.2 (A0A8C3N470), UCK2 (A0A8C3NL99)
  uridine + ATP = UMP + ADP + H(+) [RHEA:16825]
  cytidine + ATP = CMP + ADP + H(+) [RHEA:24674]
Step 1 of 1: uridine/cytidine kinase (EC 2.7.1.48). Genes: UCK1 (A0A8C3MT70)
  cytidine + ATP = CMP + ADP + H(+) [RHEA:24674]
  uridine + ATP = UMP + ADP + H(+) [RHEA:16825]

Sub-pathway: uracil from uridine (phosphorylase route)
Step 1 of 1: uridine phosphorylase (EC 2.4.2.3); pyrimidine-nucleoside phosphorylase (EC 2.4.2.2). Genes: UPP2 (A0A8C3N164)
  uridine + phosphate = alpha-D-ribose 1-phosphate + uracil [RHEA:24388]
